A KEGG organism pathway
Organism: Balaenoptera musculus (blue whale) (Eukaryotes > Animals > Mammals > Artiodactyla) (part 2 of 2)
Derived from the reference map by orthology, which does not show that the pathway is active here.

Genes:
* NDUFA5 (118900962): NADH dehydrogenase (ubiquinone) 1 alpha subcomplex subunit 5 [K03949]
* 118880572: NADH dehydrogenase (ubiquinone) 1 alpha subcomplex subunit 6 [K03950]
* NDUFA6 (118901632): NADH dehydrogenase (ubiquinone) 1 alpha subcomplex subunit 6 [K03950]
* NDUFA7 (118891718): NADH dehydrogenase (ubiquinone) 1 alpha subcomplex subunit 7 [K03951]
* NDUFA8 (118897320): NADH dehydrogenase (ubiquinone) 1 alpha subcomplex subunit 8 [K03952]
* NDUFA9 (118902410): NADH dehydrogenase (ubiquinone) 1 alpha subcomplex subunit 9 [K03953]
* NDUFA10 (118898052): NADH dehydrogenase (ubiquinone) 1 alpha subcomplex subunit 10 [K03954]
* 118896833: acyl carrier protein, mitochondrial-like [K03955]
* NDUFA11 (118891695): NADH dehydrogenase (ubiquinone) 1 alpha subcomplex subunit 11 [K03956]
* 118886657: NADH dehydrogenase [ubiquinone] 1 beta subcomplex subunit 1-like [K03957]
* NDUFB1 (118890227): NADH dehydrogenase [ubiquinone] 1 beta subcomplex subunit 1 [K03957]
* 118898350: NADH dehydrogenase (ubiquinone) 1 beta subcomplex subunit 2 [K03958]
* NDUFB2 (118900687): NADH dehydrogenase (ubiquinone) 1 beta subcomplex subunit 2 [K03958]
* 118894480: NADH dehydrogenase [ubiquinone] 1 beta subcomplex subunit 3 [K03959]
* 118902788: NADH dehydrogenase [ubiquinone] 1 beta subcomplex subunit 3-like [K03959]
* NDUFB4 (118894770): NADH dehydrogenase (ubiquinone) 1 beta subcomplex subunit 4 [K03960]
* NDUFB5 (118894925): NADH dehydrogenase (ubiquinone) 1 beta subcomplex subunit 5 [K03961]
* NDUFB6 (118896739): NADH dehydrogenase (ubiquinone) 1 beta subcomplex subunit 6 [K03962]
* NDUFB7 (118892436): NADH dehydrogenase (ubiquinone) 1 beta subcomplex subunit 7 [K03963]
* NDUFB8 (118883016): NADH dehydrogenase (ubiquinone) 1 beta subcomplex subunit 8 [K03964]
* NDUFB9 (118883488): NADH dehydrogenase (ubiquinone) 1 beta subcomplex subunit 9 [K03965]
* NDUFB10 (118881843): NADH dehydrogenase (ubiquinone) 1 beta subcomplex subunit 10 [K03966]
* NDUFC1 (118895602): NADH dehydrogenase (ubiquinone) 1 subunit C1 [K03967]
* NDUFC2 (118900079): NADH dehydrogenase (ubiquinone) 1 subunit C2 [K03968]
* CHRM1 (118899373): muscarinic acetylcholine receptor M1 [K04129]
* CHRM3 (118882286): muscarinic acetylcholine receptor M3 [K04131]
* 118889505: muscarinic acetylcholine receptor M5-like [K04133]
* CHRM5 (118890722): muscarinic acetylcholine receptor M5 [K04133]
* 118890809: muscarinic acetylcholine receptor M5-like [K04133]
* GPR37 (118900453): prosaposin receptor GPR37 [K04243]
* PPP3CB (118882783): LOW QUALITY PROTEIN: serine/threonine-protein phosphatase 2B catalytic subunit beta isoform [K04348; EC 3.1.3.16]
* PPP3CA (118895249): serine/threonine-protein phosphatase 2B catalytic subunit alpha isoform isoform X1 [K04348; EC 3.1.3.16]
* PPP3CC (118897105): serine/threonine-protein phosphatase 2B catalytic subunit gamma isoform isoform X1 [K04348; EC 3.1.3.16]
* BDNF (118900201): brain-derived neurotrophic factor [K04355]
* BRAF (118900685): serine/threonine-protein kinase B-raf isoform X1 [K04365; EC 2.7.11.1]
* RAF1 (118904127): RAF proto-oncogene serine/threonine-protein kinase isoform X1 [K04366; EC 2.7.11.1]
* MAP2K1 (118891063): dual specificity mitogen-activated protein kinase kinase 1 [K04368; EC 2.7.12.2]
* MAP2K2 (118892655): dual specificity mitogen-activated protein kinase kinase 2 isoform X1 [K04369; EC 2.7.12.2]
* MAPK3 (118880663): mitogen-activated protein kinase 3 isoform X1 [K04371; EC 2.7.11.24]
* MAPK1 (118906690): mitogen-activated protein kinase 1 [K04371; EC 2.7.11.24]
* ATF4 (118901599): cyclic AMP-dependent transcription factor ATF-4 [K04374]
* MAPT (118886713): microtubule-associated protein tau [K04380]
* IL1A (118905624): interleukin 1 alpha [K04383]
* AXIN2 (118886265): axin-2 isoform X1 [K04385]
* FASLG (118906923): tumor necrosis factor ligand superfamily member 6 [K04389]
* FAS (118882330): tumor necrosis factor receptor superfamily member 6 isoform X1 [K04390]
* RAC1 (118881721): ras-related C3 botulinum toxin substrate 1 isoform X1 [K04392]
* 118904177: ras-related C3 botulinum toxin substrate 1-like [K04392]
* CASP7 (118883059): caspase-7 isoform X1 [K04397; EC 3.4.22.60]
* CASP8 (118897732): caspase-8 isoform X1 [K04398; EC 3.4.22.61]
* CASP9 (118881129): caspase-9 isoform X1 [K04399; EC 3.4.22.62]
* MAP3K10 (118885932): mitogen-activated protein kinase kinase kinase 10 isoform X1 [K04418; EC 2.7.11.25]
* MAP3K5 (118905124): mitogen-activated protein kinase kinase kinase 5 isoform X1 [K04426; EC 2.7.11.25]
* MAP2K7 (118892192): dual specificity mitogen-activated protein kinase kinase 7 isoform X1 [K04431; EC 2.7.12.2]
* MAP2K3 (118886770): dual specificity mitogen-activated protein kinase kinase 3 isoform X1 [K04432; EC 2.7.12.2]
* MAP2K6 (118886696): dual specificity mitogen-activated protein kinase kinase 6 isoform X1 [K04433; EC 2.7.12.2]
* MAPK8 (118883114): mitogen-activated protein kinase 8 isoform X1 [K04440; EC 2.7.11.24]
* MAPK9 (118893249): LOW QUALITY PROTEIN: mitogen-activated protein kinase 9 [K04440; EC 2.7.11.24]
* MAPK10 (118896118): mitogen-activated protein kinase 10 isoform X1 [K04440; EC 2.7.11.24]
* MAPK11 (118901762): mitogen-activated protein kinase 11 isoform X1 [K04441; EC 2.7.11.24]
* MAPK12 (118901763): mitogen-activated protein kinase 12 isoform X1 [K04441; EC 2.7.11.24]
* MAPK13 (118904356): mitogen-activated protein kinase 13 isoform X1 [K04441; EC 2.7.11.24]
* MAPK14 (118904357): mitogen-activated protein kinase 14 isoform X1 [K04441; EC 2.7.11.24]
* DDIT3 (118901610): DNA damage-inducible transcript 3 [K04452]
* PSEN1 (118890069): presenilin 1 [K04505; EC 3.4.23.-]
* CAMK2G (118882319): calcium/calmodulin-dependent protein kinase type II subunit gamma isoform X1 [K04515; EC 2.7.11.17]
* CAMK2A (118892452): calcium/calmodulin-dependent protein kinase type II subunit alpha isoform X1 [K04515; EC 2.7.11.17]
* CAMK2D (118895538): calcium/calmodulin-dependent protein kinase type II subunit delta isoform X1 [K04515; EC 2.7.11.17]
* CAMK2B (118900706): calcium/calmodulin-dependent protein kinase type II subunit beta isoform X1 [K04515; EC 2.7.11.17]
* IL1B (118906007): interleukin-1 beta [K04519]
* APP (118894510): amyloid beta A4 protein [K04520]
* PSEN2 (118902664): presenilin 2 [K04522; EC 3.4.23.-]
* SNCA (118895173): alpha-synuclein [K04528]
* HTT (118895248): huntingtin [K04533]
* UBE2L3 (118879857): ubiquitin-conjugating enzyme E2 L3 isoform X1 [K04552; EC 2.3.2.23]
* UBE2L6 (118900012): ubiquitin/ISG15-conjugating enzyme E2 L6 isoform X1 [K04553; EC 2.3.2.23]
* UBE2J2 (118904289): ubiquitin-conjugating enzyme E2 J2 isoform X1 [K04554; EC 2.3.2.23]
* UBE2G2 (118894479): ubiquitin-conjugating enzyme E2 G2 isoform X1 [K04555; EC 2.3.2.23]
* PRKN (118904941): E3 ubiquitin-protein ligase parkin isoform X1 [K04556; EC 2.3.2.31]
* SEPTIN5 (118879985): septin 5 [K04557]
* SNCAIP (118893416): synphilin-1 [K04558]
* HIP1 (118881505): huntingtin interacting protein 1 [K04559]
* STX1A (118881268): syntaxin 1A [K04560]
* SOD1 (118894804): superoxide dismutase [Cu-Zn] [K04565; EC 1.15.1.1]
* CCS (118899827): copper chaperone for superoxide dismutase [K04569]
* BCL2L1 (118881358): Bcl-2-like 1 (apoptosis regulator Bcl-X) [K04570]
* NEFL (118896452): neurofilament light polypeptide [K04572]
* NEFM (118896468): neurofilament medium polypeptide (neurofilament 3) [K04573]
* NEFH (118906641): neurofilament heavy polypeptide [K04574]
* ALS2 (118897874): amyotrophic lateral sclerosis 2 protein [K04575]
* GRM1 (118905468): metabotropic glutamate receptor 1 isoform X1 [K04603]
* GRM5 (118899393): metabotropic glutamate receptor 5 isoform X1 [K04604]
* GNAQ (118897318): guanine nucleotide-binding protein G(q) subunit alpha [K04634]
* IFT57 (118894657): intraflagellar transport protein 57 homolog isoform X1 [K04638]
* HAP1 (118887507): LOW QUALITY PROTEIN: huntingtin-associated protein 1 [K04647]
* DCTN1 (118905876): dynactin 1 [K04648]
* BID (118901996): BH3-interacting domain death agonist isoform X1 [K04726]
* RELA (118899660): transcription factor p65 isoform X1 [K04735]
* 118899369: caspase 12 [K04741; EC 3.4.22.-]
* CHRNA7 (118890376): neuronal acetylcholine receptor subunit alpha-7 [K04809]
* CACNA1B (118897088): voltage-dependent N-type calcium channel subunit alpha-1B isoform X1 [K04849]
* CACNA1C (118901684): voltage-dependent L-type calcium channel subunit alpha-1C isoform X1 [K04850]
* CACNA1D (118903384): voltage-dependent L-type calcium channel subunit alpha-1D isoform X1 [K04851]
* CACNA1F (118888578): voltage-dependent L-type calcium channel subunit alpha-1F isoform X1 [K04853]
* CACNA1S (118897154): voltage-dependent L-type calcium channel subunit alpha-1S isoform X1 [K04857]
* ITPR1 (118903530): inositol 1,4,5-triphosphate receptor type 1 [K04958]
* ITPR2 (118901583): inositol 1,4,5-triphosphate receptor type 2 [K04959]
* ITPR3 (118903133): inositol 1,4,5-triphosphate receptor type 3 [K04960]
* RYR1 (118884703): ryanodine receptor 1 isoform X1 [K04961]
* RYR2 (118882498): LOW QUALITY PROTEIN: ryanodine receptor 2 [K04962]
* RYR3 (118890725): ryanodine receptor 3 [K04963]
* TRPC3 (118895158): transient receptor potential cation channel subfamily C member 3 [K04966]
* SLC6A3 (118892910): solute carrier family 6 (neurotransmitter transporter, dopamine) member 3 [K05036]
* TNFRSF1B (118905750): tumor necrosis factor receptor superfamily member 1B isoform X1 [K05141]
* GRIA1 (118893434): glutamate receptor 1 isoform X1 [K05197]
* GRIA2 (118895927): glutamate receptor 2 isoform X1 [K05198]
* GRIA3 (118888888): glutamate receptor 3 [K05199]
* GRIA4 (118899068): glutamate receptor 4 [K05200]
* GRIN1 (118897275): glutamate receptor ionotropic, NMDA 1 isoform X1 [K05208]
* GRIN2A (118881869): glutamate receptor ionotropic, NMDA 2A [K05209]
* GRIN2B (118902207): glutamate receptor ionotropic, NMDA 2B [K05210]
* GRIN2C (118887330): glutamate receptor ionotropic, NMDA 2C isoform X1 [K05211]
* GRIN2D (118884518): glutamate receptor ionotropic, NMDA 2D [K05212]
* IL6 (118900814): interleukin-6 [K05405]
* TBK1 (118902324): serine/threonine-protein kinase TBK1 [K05410; EC 2.7.11.10]
* CSF1 (118897217): macrophage colony-stimulating factor 1 [K05453]
* UCHL1 (118896027): ubiquitin carboxyl-terminal hydrolase isozyme L1 [K05611; EC 3.4.19.12]
* 118901744: LOW QUALITY PROTEIN: ubiquitin carboxyl-terminal hydrolase isozyme L1-like [K05611; EC 3.4.19.12]
* PRNP (118881038): major prion protein [K05634]
* PARK7 (118904946): Parkinson disease protein 7 [K05687; EC 3.5.1.124]
* PINK1 (118892402): serine/threonine-protein kinase PINK1, mitochondrial isoform X1 [K05688; EC 2.7.11.1]
* ATP2A1 (118881497): sarcoplasmic/endoplasmic reticulum calcium ATPase 1 isoform X1 [K05853; EC 7.2.2.10]
* ATP2A3 (118887455): sarcoplasmic/endoplasmic reticulum calcium ATPase 3 isoform X1 [K05853; EC 7.2.2.10]
* ATP2A2 (118906808): sarcoplasmic/endoplasmic reticulum calcium ATPase 2 isoform X1 [K05853; EC 7.2.2.10]
* PLCB4 (118881432): LOW QUALITY PROTEIN: 1-phosphatidylinositol 4,5-bisphosphate phosphodiesterase beta-4 [K05858; EC 3.1.4.11]
* PLCB1 (118881571): 1-phosphatidylinositol 4,5-bisphosphate phosphodiesterase beta-1 isoform X1 [K05858; EC 3.1.4.11]
* PLCB2 (118889857): LOW QUALITY PROTEIN: 1-phosphatidylinositol 4,5-bisphosphate phosphodiesterase beta-2 [K05858; EC 3.1.4.11]
* PLCB3 (118899866): 1-phosphatidylinositol 4,5-bisphosphate phosphodiesterase beta-3 [K05858; EC 3.1.4.11]
* 118882326: LOW QUALITY PROTEIN: voltage-dependent anion-selective channel protein 1-like [K05862]
* SLC25A4 (118887953): solute carrier family 25 (mitochondrial adenine nucleotide translocator), member 4/5/6/31 [K05863]
* SLC25A6 (118889088): solute carrier family 25 (mitochondrial adenine nucleotide translocator), member 4/5/6/31 [K05863]
* SLC25A5 (118889090): solute carrier family 25 (mitochondrial adenine nucleotide translocator), member 4/5/6/31 [K05863]
* SLC25A31 (118895894): solute carrier family 25 (mitochondrial adenine nucleotide translocator), member 4/5/6/31 [K05863]
* 118888648: LOW QUALITY PROTEIN: peptidyl-prolyl cis-trans isomerase D-like [K05864; EC 5.2.1.8]
* PPID (118895763): peptidyl-prolyl cis-trans isomerase D isoform X1 [K05864; EC 5.2.1.8]
* MFN2 (118896059): mitofusin 2 [K06030; EC 3.6.5.-]
* PPP3R2 (118897503): serine/threonine-protein phosphatase 2B regulatory subunit [K06268]
* PPP3R1 (118906451): serine/threonine-protein phosphatase 2B regulatory subunit [K06268]
* ADRM1 (118881725): proteasomal ubiquitin receptor ADRM1 [K06691]
* PSMD9 (118880167): 26S proteasome regulatory subunit N4 [K06693]
* MTOR (118889583): LOW QUALITY PROTEIN: serine/threonine-protein kinase mTOR [K07203; EC 2.7.11.1]
* 118880353: tubulin alpha-3 chain [K07374]
* TUBAL3 (118889577): tubulin alpha chain-like 3 [K07374]
* 118892824: tubulin alpha-1B chain-like [K07374]
* 118898292: tubulin alpha-1D chain-like [K07374]
* 118898366: tubulin alpha-4A chain [K07374]
* 118900539: LOW QUALITY PROTEIN: tubulin alpha chain-like [K07374]
* TUBA1B (118901708): tubulin alpha-1B chain [K07374]
* TUBA8 (118901829): tubulin alpha-8 chain isoform X1 [K07374]
* 118901897: tubulin alpha-1C chain [K07374]
* TUBA1A (118901915): tubulin alpha-1A chain [K07374]
* TUBB6 (118880229): tubulin beta-6 chain isoform X1 [K07375]
* TUBB1 (118881681): tubulin beta-1 chain isoform X1 [K07375]
* 118884649: LOW QUALITY PROTEIN: uncharacterized protein LOC118884649 [K07375]
* TUBB4A (118893329): tubulin beta-4A chain [K07375]
* TUBB4B (118897010): tubulin beta-4B chain [K07375]
* 118903431: tubulin beta-2B chain isoform X1 [K07375]
* TUBB (118903637): tubulin beta chain [K07375]
* TUBB2A (118904498): tubulin beta-2A chain isoform X1 [K07375]
* PRPH (118902742): peripherin [K07607]
* KRAS (118901791): GTPase KRas isoform X1 [K07827]
* NRAS (118893681): GTPase NRas [K07828]
* RAB1A (118906247): ras-related protein Rab-1A [K07874]
* RAB5A (118894315): ras-related protein Rab-5A [K07887]
* 118895818: ras-related protein Rab-5A-like [K07887]
* RAB8A (118893304): ras-related protein Rab-8A [K07901]
* RAB39B (118889278): Ras-related protein Rab-39B [K07925]
* 118895004: Ras-related protein Rab-39B [K07925]
* NOX1 (118888952): NADPH oxidase 1 [K08008]
* ULK2 (118886630): serine/threonine-protein kinase ULK2 isoform X1 [K08269; EC 2.7.11.1]
* ATG13 (118899282): autophagy-related protein 13 [K08331]
* PIK3R4 (118894365): phosphoinositide 3-kinase regulatory subunit 4 isoform X1 [K08333; EC 2.7.11.1]
* BECN2 (118886806): beclin [K08334]
* BECN1 (118887039): beclin [K08334]
* HTRA2 (118905936): serine protease HTRA2, mitochondrial isoform X1 [K08669; EC 3.4.21.108]
* HSD17B10 (118889266): 3-hydroxyacyl-CoA dehydrogenase type-2 [K08683; EC 1.1.1.35, 1.1.1.178]
* 118890770: cytochrome c-like [K08738]
* 118892887: cytochrome c [K08738]
* 118894311: cytochrome c-like [K08738]
* 118898515: cytochrome c 2 [K08738]
* 118901102: cytochrome c [K08738]
* 118902432: cytochrome c-like [K08738]
* 118903341: cytochrome c-like [K08738]
* UBC (118879842): polyubiquitin-C [K08770]
* UBB (118886885): polyubiquitin-B [K08770]
* LRRK2 (118901821): LOW QUALITY PROTEIN: leucine-rich repeat serine/threonine-protein kinase 2 [K08844; EC 2.7.11.1]
* ARAF (118888277): serine/threonine-protein kinase A-Raf [K08845; EC 2.7.11.1]
* ERN1 (118886772): serine/threonine-protein kinase/endoribonuclease IRE1 isoform X1 [K08852; EC 2.7.11.1, 3.1.26.-]
* EIF2AK3 (118906042): eukaryotic translation initiation factor 2-alpha kinase 3 isoform X1 [K08860; EC 2.7.11.1]
* CSNK1A1 (118892082): casein kinase I isoform X1 [K08957; EC 2.7.11.1]
* 118901666: casein kinase I isoform X1 [K08960; EC 2.7.11.1]
* XBP1 (118906778): X box-binding protein 1 [K09027]
* ATF6 (118890905): cyclic AMP-dependent transcription factor ATF-6 alpha [K09054]
* TRAP1 (118881884): TNF receptor-associated protein 1 [K09488]
* 118896379: TNF receptor-associated protein 1 [K09488]
* HSPA5 (118897152): endoplasmic reticulum chaperone BiP [K09490; EC 5.6.1.10]
* PPIF (118882736): peptidyl-prolyl cis-trans isomerase F, mitochondrial [K09565; EC 5.2.1.8]
* KIF5B (118889614): LOW QUALITY PROTEIN: kinesin-1 heavy chain [K10396; EC 5.6.1.3]
* KIF5C (118898554): kinesin heavy chain [K10396; EC 5.6.1.3]
* KIF5A (118901767): kinesin heavy chain isoform X1 [K10396; EC 5.6.1.3]
* KLC3 (118885198): kinesin light chain [K10407]
* KLC1 (118890753): kinesin light chain [K10407]
* KLC2 (118899755): kinesin light chain [K10407]
* KLC4 (118903315): kinesin light chain [K10407]
* DNAH3 (118880523): LOW QUALITY PROTEIN: dynein heavy chain 3, axonemal [K10408]
* DNAH17 (118886522): dynein heavy chain 17, axonemal [K10408]
* DNAH9 (118886693): dynein heavy chain 9, axonemal [K10408]
* DNAH2 (118887496): dynein heavy chain 2, axonemal [K10408]
* DNAH5 (118893595): dynein heavy chain 5, axonemal [K10408]
* DNAH7 (118898172): LOW QUALITY PROTEIN: dynein heavy chain 7, axonemal [K10408]
* DNAH11 (118901089): dynein heavy chain 11, axonemal [K10408]
* DNAH1 (118903441): dynein heavy chain 1, axonemal [K10408]
* DNAH12 (118904049): dynein heavy chain 12, axonemal [K10408]
* 118904403: dynein heavy chain 8, axonemal [K10408]
* DNAH6 (118906080): dynein heavy chain 6, axonemal [K10408]
* DNAH10 (118906866): dynein heavy chain 10, axonemal [K10408]
* DNAI1 (118896317): dynein intermediate chain 1, axonemal [K10409]
* DNALI1 (118900484): axonemal dynein light intermediate polypeptide 1 [K10410]
* DNAL1 (118890324): dynein light chain 1, axonemal [K10411]
* DNAL4 (118902374): dynein light chain 4, axonemal isoform X1 [K10412]
* DCTN2 (118901768): dynactin 2 [K10424]
* DCTN3 (118897283): dynactin 3 [K10425]
* DCTN4 (118892364): dynactin 4 [K10426]
* DCTN5 (118881044): dynactin 5 [K10427]
* DCTN6 (118887998): dynactin 6 [K10428]
* MAP1LC3C (118881898): microtubule-associated protein 1 light chain [K10435]
* MAP1LC3A (118881998): microtubule-associated protein 1 light chain [K10435]
* MAP1LC3B (118885615): microtubule-associated protein 1 light chain [K10435]
* UBE2G1 (118887284): ubiquitin-conjugating enzyme E2 G1 isoform X1 [K10575; EC 2.3.2.23]
* UBE2J1 (118905084): ubiquitin-conjugating enzyme E2 J1 [K10578; EC 2.3.2.23]
* UBA7 (118904451): ubiquitin-like modifier-activating enzyme 7 isoform X1 [K10698; EC 6.2.1.45]
* VAPB (118881419): vesicle-associated membrane protein-associated protein B [K10707]
* SEM1 (118900618): 26S proteasome complex subunit SEM1 isoform X1 [K10881]
* DNAI2 (118886878): dynein intermediate chain 2, axonemal [K11143]
* NDUFB11 (118888521): NADH dehydrogenase (ubiquinone) 1 beta subcomplex subunit 11 [K11351]
* NDUFA12 (118902623): NADH dehydrogenase (ubiquinone) 1 alpha subcomplex subunit 12 [K11352]
* NDUFA13 (118893436): NADH dehydrogenase (ubiquinone) 1 alpha subcomplex subunit 13 [K11353]
* TOMM40L (118882616): mitochondrial import receptor subunit TOM40 [K11518]
* TOMM40 (118885517): mitochondrial import receptor subunit TOM40 [K11518]
* DERL1 (118883584): Derlin-1 [K11519]
* CDK5R1 (118887419): cyclin-dependent kinase 5 activator 1 [K11716]
* DLG4 (118886460): discs large protein 4 [K11828]
* ATXN3 (118890145): ataxin-3 isoform X1 [K11863; EC 3.4.22.-]
* PTGS2 (118884708): LOW QUALITY PROTEIN: prostaglandin G/H synthase 2 [K11987; EC 1.14.99.1]
* CHMP2B (118894875): charged multivesicular body protein 2b [K12192]
* TANK (118898032): TRAF family member-associated NF-kappa-B activator [K12650]
* 118880332: RNA-binding protein FUS [K13098]
* FUS (118881196): RNA-binding protein FUS [K13098]
* NOS1 (118880040): LOW QUALITY PROTEIN: nitric oxide synthase, brain [K13240; EC 1.14.13.39]
* NOS2 (118886947): nitric oxide synthase, inducible isoform X1 [K13241; EC 1.14.13.39]
* VCP (118897339): transitional endoplasmic reticulum ATPase [K13525]
* BAK1 (118904117): bcl-2 homologous antagonist/killer [K14021]
* SQSTM1 (118892049): sequestosome-1 [K14381]
* VDAC2 (118882644): voltage-dependent anion channel protein 2 [K15040]
* 118888064: voltage-dependent anion-selective channel protein 3-like [K15041]
* PDYN (118881356): proenkephalin-B [K15840]
* ACTR1A (118882951): alpha-centractin [K16575]
* ACTR1B (118906242): beta-centractin isoform X1 [K16575]
* ACTR10 (118890771): actin-related protein 10 [K16576]
* RB1CC1 (118883456): RB1-inducible coiled-coil protein 1 [K17589]
* ZFYVE1 (118890033): zinc finger FYVE domain-containing protein 1 [K17603]
* 118893899: zinc finger FYVE domain-containing protein 1 [K17603]
* ATG14 (118889775): beclin 1-associated autophagy-related key regulator [K17889]
* ATG2B (118889714): autophagy-related protein 2 [K17906]
* ATG2A (118899640): autophagy-related protein 2 [K17906]
* WIPI2 (118881302): autophagy-related protein 18 [K17908]
* WIPI1 (118887265): autophagy-related protein 18 [K17908]
* AMBRA1 (118898884): activating molecule in BECN1-regulated autophagy protein 1 [K17985]
* SPG11 (118891134): spatacsin [K19026]
* PRKCB (118881786): protein kinase C beta type isoform X1 [K19662; EC 2.7.11.13]
* PRKCG (118884764): protein kinase C gamma type [K19663; EC 2.7.11.13]
* AGER (118904553): receptor for advanced glycosylation end products [K19722]
* ATG101 (118901729): autophagy-related protein 101 [K19730]
* OPTN (118890444): optineurin [K19946]
* SIGMAR1 (118897381): sigma non-opioid intracellular receptor [K20719]
* MCU (118882790): calcium uniporter protein, mitochondrial [K20858]
* NRBF2 (118883087): nuclear receptor-binding factor 2 [K21246]
* MFN1 (118894156): mitofusin 1 [K21356; EC 3.6.5.-]
* ULK1 (118906757): serine/threonine-protein kinase ULK1 isoform X1 [K21357; EC 2.7.11.1]
* CYBB (118888604): NADPH oxidase 2 [K21421; EC 1.-.-.-]
* NOX4 (118900227): NADPH oxidase 4 isoform X1 [K21423; EC 1.6.3.-]
* FIG4 (118905394): phosphatidylinositol 3,5-bisphosphate 5-phosphatase [K22913; EC 3.1.3.-]
* TARDBP (118891782): TAR DNA-binding protein 43 [K23600]
* C9orf72 (118897436): guanine nucleotide exchange protein C9orf72 [K23609]
* WDR41 (118891699): WD repeat-containing protein 41 [K23610]
* SMCR8 (118886574): guanine nucleotide exchange protein SMCR8 [K23611]
* ATXN1L (118885290): ataxin-1 [K23616]
* ATXN1 (118903344): ataxin-1 [K23616]
* ATXN2 (118879981): ataxin-2 [K23625]
* ATXN2L (118881145): ataxin-2 [K23625]
* SPTBN2 (118899163): spectrin beta, non-erythrocytic 2 [K23932]

The pathway described above: Pathways of neurodegeneration - multiple diseases - Balaenoptera musculus (blue whale)
KEGG pathway bmus05022
